Biotin biosynthesis in Glacieibacterium frigidum

Class: Cofactor biosynthesis. Proteins placed by automatic annotation (unreviewed entries).

Sub-pathway: biotin from 7,8-diaminononanoate
Step 2 of 2: biotin synthase (EC 2.8.1.6). Genes: bioB (FMM06_05765, A0A552UHE6)
  (4R,5S)-dethiobiotin + (sulfur carrier)-SH + 2 reduced [2Fe-2S]-[ferredoxin] + 2 S-adenosyl-L-methionine = (sulfur carrier)-H + biotin + 2 5'-deoxyadenosine + 2 L-methionine + 2 oxidized [2Fe-2S]-[ferredoxin] [RHEA:22060]
